Protein biosynthesis > organelle machinery > mitochondrial ribosome biogenesis
Oryza sativa Japonica Group, MapMan bin assignment (MapMan store resource 541)

Identifier: 17.6.1
Parent bin: Protein biosynthesis > organelle machinery
Child terms with annotated genes: Protein biosynthesis > organelle machinery > mitochondrial ribosome biogenesis > mitochondrial ribosome docking (2); Protein biosynthesis > organelle machinery > mitochondrial ribosome biogenesis > large ribosomal subunit proteome (57); Protein biosynthesis > organelle machinery > mitochondrial ribosome biogenesis > small ribosomal subunit proteome (52); Protein biosynthesis > organelle machinery > mitochondrial ribosome biogenesis > mitochondrial ribosome-associated proteins (2); Protein biosynthesis > organelle machinery > mitochondrial ribosome biogenesis > mitochondrial tRNA import system (2)

Protein biosynthesis > organelle machinery > mitochondrial ribosome biogenesis > mitochondrial ribosome docking (2):
- LOC4329936 (uncharacterized LOC4329936)
- LOC4336282 (uncharacterized LOC4336282)

Protein biosynthesis > organelle machinery > mitochondrial ribosome biogenesis > large ribosomal subunit proteome (57):
LOC107276303, LOC4324030, LOC4324162, LOC4326383, LOC4326653, LOC4327104, LOC4327382, LOC4327720, LOC4328041, LOC4328635, LOC4328671, LOC4329028, LOC4330066, LOC4332466, LOC4333798, LOC4333960, LOC4334544, LOC4334812, LOC4335476, LOC4337653, LOC4337680, LOC4338199, LOC4338257, LOC4339018, LOC4339398,
LOC4339400, LOC4339552, LOC4339580, LOC4339986, LOC4340823, LOC4340949, LOC4341246, LOC4343020, LOC4343516, LOC4343842, LOC4344476, LOC4345238, LOC4345523, LOC4348843, LOC4349726, LOC4350797, LOC4351443, LOC4351876, LOC4352238, LOC4352797, LOC9266128, LOC9268261, LOC9271228, LOC9271860, LOC9272292,
LOC_Os02g40490, LOC_Os09g08890, LOC_Os12g34056, LOC_Os12g34128, p46801|rm16_orysj, p92812|rm02_orysj, q8hcm6|q8hcm6_orysj

Protein biosynthesis > organelle machinery > mitochondrial ribosome biogenesis > small ribosomal subunit proteome (52):
LOC107276589 LOC112938227 LOC4323841 LOC4324129 LOC4324645 LOC4325105 LOC4325773 LOC4327045 LOC4327989 LOC4328914 LOC4329366 LOC4329957 LOC4331046 LOC4332994 LOC4333797 LOC4337808 LOC4342672 LOC4342969 LOC4344162 LOC4344224 LOC4344541 LOC4345370 LOC4345942 LOC4346021 LOC4346044
LOC4347467 LOC4347646 LOC4349032 LOC4349332 LOC4351768 LOC4352353 LOC9269365 LOC9272258 LOC9272546 LOC_Os01g42640 LOC_Os06g34780 LOC_Os12g33954 LOC_Os12g34045 LOC_Os12g34054 LOC_Os12g34062 LOC_Os12g34092 LOC_Os12g34124 LOC_Os12g34154 p28520|rt12_orysj p46773|rt03_orysj p92813|p92813_orysj q7jai8|q7jai8_orysj q7jaj0|q7jaj0_orysj q8hcn9|q8hcn9_orysj q8hcp0|q8hcp0_orysj
q8hcp8|q8hcp8_orysj q8hcr2|q8hcr2_orysj

Protein biosynthesis > organelle machinery > mitochondrial ribosome biogenesis > mitochondrial ribosome-associated proteins (2):
LOC4343842, LOC4350437

Protein biosynthesis > organelle machinery > mitochondrial ribosome biogenesis > mitochondrial tRNA import system (2):
LOC4335748 LOC9267259
